MapMan bin: Cellular respiration > oxidative phosphorylation > cytochrome c oxidase complex > accessory assembly components > component COX17
Species: Cardamine hirsuta
Database: MapMan bin assignment (PLAZA 5.0)
Identifier: 2.4.5.2.5
Parent bin: Cellular respiration > oxidative phosphorylation > cytochrome c oxidase complex > accessory assembly components

Genes assigned to this bin (2):
- CARHR043250
- CARHR090370
